One subsystem of Hypericibacter-adhaerens (paromita98/RECONSTRUCTION-OF-GENOME-SCALE-METABOLIC-MODEL), a genome-scale metabolic model of Hypericibacter adhaerens: 6 reactions.

- O2 + Catechol → H+ + 2-Hydroxymuconic semialdehyde in the cytosol. Catechol:oxygen 2,3-oxidoreductase(decyclizing) (EC 1.13.11.2), no gene assigned. KEGG R00816; MetaNetX MNXR96456.
- O2 + 3-Methylcatechol → H+ + 2-Hydroxy-6-oxo-hept-2,4-dienoate in the cytosol. 3-Methylcatechol:oxygen 2,3-oxidoreductase(decyclizing) (EC 1.13.11.2), no gene assigned. MetaNetX MNXR116787.
- O2 + 4-Methylcatechol → H+ + 2-Hydroxy-5-methyl-cis,cis-muconic semialdehyde in the cytosol. 4-Methylcatechol:oxygen 2,3-oxidoreductase(decyclizing) (EC 1.13.11.2), no gene assigned. KEGG R05295; MetaNetX MNXR95032.
- O2 + 3-Vinylcatechol → H+ + 2-Hydroxy-6-oxoocta-2,4,7-trienoate in the cytosol. rxn03704 (EC 1.13.11.2), no gene assigned. KEGG R05404; MetaNetX MNXR109552.
- O2 + 4-Chlorocatechol → H+ + 5-Chloro-2-hydroxymuconic semialdehyde in the cytosol. rxn03706 (EC 1.13.11.2), no gene assigned. KEGG R05406; MetaNetX MNXR109554.
- H2O + O2 + 3-Sulfocatechol → 2 H+ + Sulfite + 2-Hydroxymuconate in the cytosol. 2,3-dihydroxybenzenesulfonate 2,3-dioxygenase (EC 1.13.11.2), no gene assigned. MetaNetX MNXR111380.

Subsystem: catechol degradation to 2-hydroxypentadienoate I